Tp4g27690 targets
Thellungiella parvula, PlantRegMap

Method: promoter motif matches that lie in conserved elements or pass the FunTFBS conservation filter

Targets with a functional binding site (FunTFBS) (13):
Tp1g04160, Tp1g34450, Tp1g34850, Tp2g12500, Tp2g26500, Tp3g03530, Tp4g14640, Tp4g18490, Tp4g23660, Tp5g06970, Tp5g08060, Tp5g28040, Tp7g00710

Targets with a motif in a conserved element (71):
Tp3g01800 Tp5g18870 Tp3g07250 Tp1g36490 Tp3g17220 Tp1g18480 Tp1g22960 Tp2g20430 Tp1g12070 Tp7g33390 Tp5g22700 Tp3g34060 Tp5g09000 Tp3g26870 Tp2g04400 Tp6g01080 Tp4g00210 Tp7g28080 Tp2g02970 Tp7g33100 Tp7g00820 Tp5g23890 Tp6g22680 Tp1g22990 Tp5g24650
Tp1g28600 Tp7g27630 Tp7g34140 Tp5g26790 Tp5g13820 Tp1g10550 Tp1g13110 Tp6g18860 Tp5g24020 Tp4g24470 Tp7g27020 Tp6g24790 Tp1g12720 Tp1g15930 Tp4g23650 Tp2g20050 Tp2g27840 Tp3g10210 Tp7g27640 Tp7g05510 Tp7g31980 Tp5g06820 Tp6g40850 Tp2g00890 Tp7g29250
Tp1g17780 Tp3g19160 Tp1g21450 Tp4g26540 Tp4g01250 Tp6g17230 Tp1g27650 Tp4g00660 Tp5g28270 Tp2g29190 Tp2g02390 Tp3g19640 Tp5g27770 Tp6g03210 Tp1g00410 Tp3g00720 Tp1g25910 Tp5g34680 Tp7g33900 Tp4g14700 Tp6g08650
